MapMan bin: Cellular respiration > oxidative phosphorylation > NADH dehydrogenase complex > module P (proton translocation) > component ND3/NQO7
Species: Ananas comosus
Database: MapMan bin assignment (PLAZA 5.0)
Identifier: 2.4.1.3.3
Parent bin: Cellular respiration > oxidative phosphorylation > NADH dehydrogenase complex > module P (proton translocation)

Genes assigned to this bin (1):
- Aco022612
